N-acetylneuraminate degradation in Cellulomonas uda

Class: Amino-sugar metabolism. Proteins placed by automatic annotation (unreviewed entries).

Sub-pathway: D-fructose 6-phosphate from N-acetylneuraminate
Step 5 of 5: glucosamine-6-phosphate deaminase (EC 3.5.99.6). Genes: nagB (CUD01_17580, A0A4Y3KD69)
  alpha-D-glucosamine 6-phosphate + H2O = beta-D-fructose 6-phosphate + NH4(+) [RHEA:12172]
